UDP-alpha-D-glucuronate biosynthesis in Tepiditoga spiralis

Class: Nucleotide-sugar biosynthesis. Proteins placed by automatic annotation (unreviewed entries).

Sub-pathway: UDP-alpha-D-glucuronate from UDP-alpha-D-glucose
Step 1 of 1: UDP-glucose 6-dehydrogenase (EC 1.1.1.22). Genes: OSSY52_03520 (A0A7G1G1T0)
  UDP-alpha-D-glucose + 2 NAD(+) + H2O = UDP-alpha-D-glucuronate + 2 NADH + 3 H(+) [RHEA:23596]
